MapMan bin: Cell cycle > interphase > DNA replication > initiation > MCM8-9 auxiliary complex
Species: Ostreococcus lucimarinus
Database: MapMan bin assignment (Mercator4 X4, Ensembl Plants 39)
Identifier: 13.2.2.2.2
Parent bin: Cell cycle > interphase > DNA replication > initiation
Child terms with annotated genes: Cell cycle > interphase > DNA replication > initiation > MCM8-9 auxiliary complex > MCM8 component (1); Cell cycle > interphase > DNA replication > initiation > MCM8-9 auxiliary complex > MCM9 component (1)

Cell cycle > interphase > DNA replication > initiation > MCM8-9 auxiliary complex > MCM8 component (1):
- OSTLU_39165 (predicted protein)

Cell cycle > interphase > DNA replication > initiation > MCM8-9 auxiliary complex > MCM9 component (1):
OSTLU_1571
